FMN biosynthesis in Beauveria brongniartii RCEF 3172

Class: Cofactor biosynthesis. Proteins placed by automatic annotation (unreviewed entries).

Sub-pathway: FMN from riboflavin (ATP route)
Step 1 of 1: riboflavin kinase (EC 2.7.1.26). Genes: BBO_08896 (A0A166WU86), BBO_03320 (A0A167GKV3)
  riboflavin + ATP = FMN + ADP + H(+) [RHEA:14357]
